Dioxin degradation in Psychrobacter cryohalolentis (strain K5)
Subsystem of Path2Models BMID000000141879, a genome-scale metabolic model of Psychrobacter cryohalolentis (strain K5). It holds 2 reactions and 6 genes.
The model assigns no subsystems; reactions are grouped by the KEGG pathway of their KEGG reaction, so a group may be only a fragment of its pathway. Arrows are two-way because the pipeline did not curate directions.

1. 4-Oxalocrotonate carboxy-lyase (MNXR59375_i), EC 4.1.1.77
   H(+) + (3E)-2-oxohex-3-enedioate ⇌ CO(2) + 2-Hydroxy-2,4-pentadienoate  (intracellular)

2. acetaldehyde:NAD+ oxidoreductase (CoA-acetylating) (MNXR353_i), EC 1.2.1.10
   H(+) + NADH(2-) + acetyl-CoA(4-) ⇌ CoA + acetaldehyde + NAD(+)  (intracellular)
   Genes: MetaCyc_GHE9_850_MONOMER or MetaCyc_GHE9_923_MONOMER or MetaCyc_GHE9_1045_MONOMER or MetaCyc_GHE9_1115_MONOMER or MetaCyc_GHE9_1854_MONOMER or MetaCyc_GHE9_1899_MONOMER

Genes: MetaCyc_GHE9_850_MONOMER, MetaCyc_GHE9_923_MONOMER, MetaCyc_GHE9_1045_MONOMER, MetaCyc_GHE9_1115_MONOMER, MetaCyc_GHE9_1854_MONOMER, MetaCyc_GHE9_1899_MONOMER